One subsystem of EMBL GEMs Cyanobium gracile PCC 6307, a genome-scale metabolic model of Cyanobium gracile PCC 6307: 3 reactions and 3 genes.
The model file names no subsystems; reactions are grouped by the subsystem or pathway that their identifiers have in BiGG, VMH, KEGG or MetaCyc, so a group may be only a fragment of its pathway.

reaction | equation | compartment | EC | gene rule | PMID
Betaine-aldehyde dehydrogenase | Betaine aldehyde + H2O + NAD+ => Glycine betaine + 2 H+ + NADH | cytosol | 1.2.1.8 | - | -
Glycine-cleavage complex | Glycine + H+ + Lipoylprotein => CO2 + S Aminomethyldihydrolipoylprotein | cytosol | 1.4.4.2 | WP_015110241.1 | -
Dihydrolipoamide dehydrogenase | NAD+ + Dihydrolipoyl carrier protein LarG => H+ + NADH + Lipoyl carrier protein LarG | cytosol | - | WP_015110051.1 and WP_015110240.1 | -

Genes: WP_015110241.1, WP_015110051.1, WP_015110240.1

Subsystem: Glycine, serine and threonine metabolism